Aminoacyl-tRNA synthetases in Alkalicoccobacillus gibsonii FJAT-10019

Genome GCA_001719185.1 (Bacilli); 23 of 26 orthologous groups present.

- AlaS, Alanyl-tRNA synthetase (COG0013; EC 6.1.1.7): BGM20_07600 (AOL30503.1, 878 aa)
- AsnS, Aspartyl/asparaginyl-tRNA synthetase (COG0017; EC 6.1.1.22): BGM20_04895 (AOL30000.1, 431 aa)
- ArgS, Arginyl-tRNA synthetase (COG0018; EC 6.1.1.19): BGM20_12895 (AOL31468.1, 556 aa)
- AspS, Aspartyl-tRNA synthetase (COG0173; EC 6.1.1.12): BGM20_07685 (AOL30518.1, 592 aa)
- CysS, Cysteinyl-tRNA synthetase (COG0215; EC 6.1.1.16): BGM20_15420 (AOL31914.1, 466 aa)
- GatA, Asp-tRNAAsn/Glu-tRNAGln amidotransferase A subunit or related amidase (COG0154; EC 6.3.5.7): BGM20_18505 (AOL32457.1, 485 aa)
- GatB, Asp-tRNAAsn/Glu-tRNAGln amidotransferase B subunit (COG0064): BGM20_18510 (AOL32458.1, 476 aa)
- GatC, Asp-tRNAAsn/Glu-tRNAGln amidotransferase C subunit (COG0721): BGM20_18500 (AOL32456.1, 96 aa)
- GlyS, Glycyl-tRNA synthetase beta subunit (COG0751; EC 6.1.1.14): BGM20_06395 (AOL30278.1, 679 aa)
- GlyQ, Glycyl-tRNA synthetase alpha subunit (COG0752; EC 6.1.1.14): BGM20_06400 (AOL32986.1, 295 aa)
- HisS, Histidyl-tRNA synthetase (COG0124; EC 6.1.1.21): BGM20_07690 (AOL30519.1, 424 aa)
- IleS, Isoleucyl-tRNA synthetase (COG0060; EC 6.1.1.5): BGM20_02105 (AOL29487.1, 921 aa)
- LeuS, Leucyl-tRNA synthetase (COG0495; EC 6.1.1.4): BGM20_09110 (AOL30784.1, 804 aa)
- LysU, Lysyl-tRNA synthetase (class II) (COG1190; EC 6.1.1.6): BGM20_15275 (AOL31901.1, 499 aa)
- MetG, Methionyl-tRNA synthetase (COG0143; EC 6.1.1.10): BGM20_15040 (AOL31858.1, 664 aa)
- PheS, Phenylalanyl-tRNA synthetase alpha subunit (COG0016; EC 6.1.1.20): BGM20_08260 (AOL30628.1, 344 aa)
- PheT, Phenylalanyl-tRNA synthetase beta subunit (COG0072; EC 6.1.1.20): BGM20_08255 (AOL30627.1, 804 aa)
- ProS, Prolyl-tRNA synthetase (COG0442; EC 6.1.1.15): BGM20_02680 (AOL29599.1, 564 aa)
- SerS, Seryl-tRNA synthetase (COG0172; EC 6.1.1.11): BGM20_14880 (AOL31833.1, 425 aa)
- TrpS, Tryptophanyl-tRNA synthetase (COG0180; EC 6.1.1.2): BGM20_21005 (AOL33093.1, 330 aa)
- TyrS, Tyrosyl-tRNA synthetase (COG0162; EC 6.1.1.1): BGM20_08800 (AOL30728.1, 422 aa), BGM20_13485 (AOL31581.1, 412 aa)
- ThrS, Threonyl-tRNA synthetase (COG0441; EC 6.1.1.3): BGM20_08415 (AOL30655.1, 643 aa), BGM20_13035 (AOL31494.1, 638 aa)
- ValS, Valyl-tRNA synthetase (COG0525; EC 6.1.1.9): BGM20_07970 (AOL30573.1, 880 aa)
Not found in this genome: GRS1 (COG0423), LysS (COG1384), SepRS (COG2024)
